Carbamoyl phosphate degradation in Muricomes intestini

Class: Metabolic intermediate metabolism. Proteins placed by automatic annotation (unreviewed entries).

Sub-pathway: CO(2) and NH(3) from carbamoyl phosphate
Step 1 of 1: carbamate kinase (EC 2.7.2.2). Genes: EDD59_10641 (A0A4R3KAS7), EDD59_103165 (A0A4R3KFB9), EDD59_10138 (A0A4R3KHL6)
  hydrogencarbonate + NH4(+) + ATP = carbamoyl phosphate + ADP + H2O + H(+) [RHEA:10152]
